Pyridoxine 5'-phosphate biosynthesis in Nitrobacter vulgaris

Class: Cofactor biosynthesis. Proteins placed by automatic annotation (unreviewed entries).

Sub-pathway: pyridoxine 5'-phosphate from D-erythrose 4-phosphate
Step 4 of 5: 4-hydroxythreonine-4-phosphate dehydrogenase (EC 1.1.1.262). Genes: pdxA (B2M20_09595, A0A1V4HXU8)
  4-(phosphooxy)-L-threonine + NAD(+) = 3-amino-2-oxopropyl phosphate + CO2 + NADH [RHEA:32275]
Step 5 of 5: pyridoxine 5'-phosphate synthase (EC 2.6.99.2). Genes: pdxJ (B2M20_09020, A0A1V4HZ61)
  3-amino-2-oxopropyl phosphate + 1-deoxy-D-xylulose 5-phosphate = pyridoxine 5'-phosphate + phosphate + 2 H2O + H(+) [RHEA:15265]
